Benzoate degradation - Hypericibacter terrae
KEGG pathway htq00362
Organism: Hypericibacter terrae (Prokaryotes > Bacteria > Alphaproteobacteria > Hypericibacter)
The steps and any description are KEGG's general ones. This genome's genes are matched to them by orthology.
Class: Metabolism > Xenobiotics biodegradation and metabolism

Reactions:
- 2-Hydroxycyclohexane-1-carbonyl-CoA => 2-Oxocyclohexane-1-carbonyl-CoA. 2-Hydroxycyclohexane-1-carbonyl-CoA + NAD+ <=> 2-Oxocyclohexane-1-carbonyl-CoA + NADH + H+ (R05582, EC 1.1.1.-). Catalysed by 2-hydroxycyclohexanecarboxyl-CoA dehydrogenase: badH (FRZ44_27620).
- 2-Oxo-2,3-dihydrofuran-5-acetate => 3-Oxoadipate. 2-Oxo-2,3-dihydrofuran-5-acetate + H2O <=> 3-Oxoadipate (R02991, EC 3.1.1.24). Catalysed by 3-oxoadipate enol-lactonase: pcaD (FRZ44_30560), pcaD (FRZ44_43450), FRZ44_17660.
- Cyclohexane-1-carboxylate => trans-4-Hydroxycyclohexanecarboxylate. Cyclohexane-1-carboxylate + 2 Reduced ferredoxin + Oxygen + 2 H+ <=> trans-4-Hydroxycyclohexanecarboxylate + 2 Oxidized ferredoxin + H2O (R13327, EC 1.14.15.40). Catalysed by 3-phenylpropionate/trans-cinnamate dioxygenase ferredoxin reductase component: FRZ44_17580; ferredoxin, 2Fe-2S: FRZ44_14900, fdxB (FRZ44_17570).
- 2-Hydroxymuconate semialdehyde => 2-Hydroxy-2,4-pentadienoate. 2-Hydroxy-2,4-pentadienoate + Formate <=> 2-Hydroxymuconate semialdehyde + H2O (R02604, EC 3.7.1.9). Catalysed by 2-hydroxymuconate-semialdehyde hydrolase: FRZ44_10720.
- 2-Hydroxy-2,4-pentadienoate => 4-Hydroxy-2-oxopentanoate. 2-Hydroxy-2,4-pentadienoate + H2O <=> 4-Hydroxy-2-oxopentanoate (R02601, EC 4.2.1.80). Catalysed by 2-keto-4-pentenoate hydratase: FRZ44_45890.
- 2-Hydroxymuconate semialdehyde => 2-Hydroxymuconate. 2-Hydroxymuconate semialdehyde + NAD+ + H2O <=> 2-Hydroxymuconate + NADH + H+ (R02762, EC 1.2.1.85). Catalysed by aminomuconate-semialdehyde/2-hydroxymuconate-6-semialdehyde dehydrogenase: hpcC (FRZ44_17510).
- 2-Hydroxymuconate <=> gamma-Oxalocrotonate (R03966, EC 5.3.2.6). Catalysed by 4-oxalocrotonate tautomerase: FRZ44_30540.
- 3-Oxoadipyl-CoA => Succinyl-CoA + Acetyl-CoA. Succinyl-CoA + Acetyl-CoA <=> CoA + 3-Oxoadipyl-CoA (R00829, EC 2.3.1.16). Catalysed by acetyl-CoA acyltransferase: FRZ44_49360.
- 2-Carboxy-2,5-dihydro-5-oxofuran-2-acetate <=> 2-Oxo-2,3-dihydrofuran-5-acetate. 2-Carboxy-2,5-dihydro-5-oxofuran-2-acetate <=> 2-Oxo-2,3-dihydrofuran-5-acetate + CO2 (R03470, EC 4.1.1.44). Catalysed by 4-carboxymuconolactone decarboxylase: FRZ44_37510.
- 3-Hydroxypimeloyl-CoA => 3-Oxopimeloyl-CoA. 3-Hydroxypimeloyl-CoA + NAD+ <=> 3-Oxopimeloyl-CoA + NADH + H+ (R05305, EC 1.1.1.35). Catalysed by 3-hydroxyacyl-CoA dehydrogenase: FRZ44_49370.
- 3-Oxopimeloyl-CoA => Glutaryl-CoA. 3-Oxopimeloyl-CoA + CoA <=> Glutaryl-CoA + Acetyl-CoA (R05586, EC 2.3.1.16). Catalysed by acetyl-CoA acyltransferase: FRZ44_49360.
- Glutaryl-CoA => Crotonoyl-CoA. Glutaryl-CoA + Electron-transferring flavoprotein <=> Crotonoyl-CoA + Reduced electron-transferring flavoprotein + CO2 (R02488, EC 1.3.8.6). Catalysed by glutaryl-CoA dehydrogenase: FRZ44_20470.
- Crotonoyl-CoA => (S)-3-Hydroxybutanoyl-CoA. (S)-3-Hydroxybutanoyl-CoA <=> Crotonoyl-CoA + H2O (R03026, EC 4.2.1.17). Catalysed by enoyl-CoA hydratase: FRZ44_53990.
- (S)-3-Hydroxybutanoyl-CoA => Acetoacetyl-CoA. (S)-3-Hydroxybutanoyl-CoA + NADP+ <=> Acetoacetyl-CoA + NADPH + H+ (R01976, EC 1.1.1.157). Catalysed by 3-hydroxybutyryl-CoA dehydrogenase: FRZ44_28710, FRZ44_29920, FRZ44_46370.
- Acetoacetyl-CoA => Acetyl-CoA. 2 Acetyl-CoA <=> CoA + Acetoacetyl-CoA (R00238, EC 2.3.1.16, 2.3.1.9). Catalysed by acetyl-CoA C-acetyltransferase: FRZ44_29890, FRZ44_52860, yfcY (FRZ44_42340), phbA (FRZ44_06190), atoB (FRZ44_46770); acetyl-CoA acyltransferase: FRZ44_49360.
